# Cellular respiration > oxidative phosphorylation > ATP synthase complex > peripheral MF1 subcomplex

Organism: Cardamine hirsuta
Source: MapMan bin assignment (PLAZA 5.0)

Cellular respiration > oxidative phosphorylation > ATP synthase complex > peripheral MF1 subcomplex > subunit alpha (1):
- CARHR283420

Cellular respiration > oxidative phosphorylation > ATP synthase complex > peripheral MF1 subcomplex > subunit beta (2):
- CARHR204310
- CARHR256110

Cellular respiration > oxidative phosphorylation > ATP synthase complex > peripheral MF1 subcomplex > subunit gamma (1):
CARHR126980

Cellular respiration > oxidative phosphorylation > ATP synthase complex > peripheral MF1 subcomplex > subunit delta/OSCP (1):
- CARHR199980

Cellular respiration > oxidative phosphorylation > ATP synthase complex > peripheral MF1 subcomplex > subunit delta_ (1):
- CARHR174440

Cellular respiration > oxidative phosphorylation > ATP synthase complex > peripheral MF1 subcomplex > subunit epsilon (2):
CARHR041810, CARHR097100

Identifier: 2.4.6.2
Parent bin: Cellular respiration > oxidative phosphorylation > ATP synthase complex
Child terms with annotated genes: Cellular respiration > oxidative phosphorylation > ATP synthase complex > peripheral MF1 subcomplex > subunit alpha (1); Cellular respiration > oxidative phosphorylation > ATP synthase complex > peripheral MF1 subcomplex > subunit beta (2); Cellular respiration > oxidative phosphorylation > ATP synthase complex > peripheral MF1 subcomplex > subunit gamma (1); Cellular respiration > oxidative phosphorylation > ATP synthase complex > peripheral MF1 subcomplex > subunit delta/OSCP (1); Cellular respiration > oxidative phosphorylation > ATP synthase complex > peripheral MF1 subcomplex > subunit delta_ (1); Cellular respiration > oxidative phosphorylation > ATP synthase complex > peripheral MF1 subcomplex > subunit epsilon (2)
